Organism: Zoysia japonica ssp. nagirizaki
Source: MapMan bin assignment (PLAZA 5.0)

Genes assigned to this bin (1):
- Zjn_sc00049.1.g00440.1.am.mkhc

MapMan bin: Protein homeostasis > proteolysis > metallopeptidase activities > carboxypeptidase activities > M14-class carboxypeptidase (SOL)
Identifier: 19.4.5.7.2
Parent bin: Protein homeostasis > proteolysis > metallopeptidase activities > carboxypeptidase activities
